Organism: Chondrus crispus
Source: MapMan bin assignment (Mercator4 X4, Ensembl Plants 39)

E3 ubiquitin ligase (4):
CHC_T00004183001, CHC_T00007378001, CHC_T00008984001, CHC_T00009306001

E2 ubiquitin conjugating protein (1):
CHC_T00009526001

MapMan bin: Cell cycle > mitosis and meiosis > metaphase to anaphase transition > Anaphase-Promoting Complex/Cyclosome (APC/C)-dependent ubiquitination
Identifier: 13.3.4.1
Parent bin: Cell cycle > mitosis and meiosis > metaphase to anaphase transition
Child terms with annotated genes: Cell cycle > mitosis and meiosis > metaphase to anaphase transition > Anaphase-Promoting Complex/Cyclosome (APC/C)-dependent ubiquitination > APC/C E3 ubiquitin ligase complex (4); Cell cycle > mitosis and meiosis > metaphase to anaphase transition > Anaphase-Promoting Complex/Cyclosome (APC/C)-dependent ubiquitination > APC/C E2 ubiquitin conjugating protein (1)
